Alginate biosynthesis in Gilliamella apis

Class: Glycan biosynthesis. Proteins placed by automatic annotation (unreviewed entries).

Other members. Genes: DKK78_01795 (A0A2V4DUH1)
